# Lysine degradation - Rothia terrae
KEGG pathway rter00310
Organism: Rothia terrae (Prokaryotes > Bacteria > Actinomycetota > Rothia)
The steps and any description are KEGG's general ones. This genome's genes are matched to them by orthology.
Class: Metabolism > Amino acid metabolism

## Reactions
* 5-Oxopentanoate <=> Glutarate. 5-Oxopentanoate + NAD+ + H2O <=> Glutarate + NADH + H+ (R02401, EC 1.2.1.20). Catalysed by succinate-semialdehyde dehydrogenase / glutarate-semialdehyde dehydrogenase: IDM49_10510, IDM49_01265, IDM49_07110.
* Crotonoyl-CoA => (S)-3-Hydroxybutanoyl-CoA. (S)-3-Hydroxybutanoyl-CoA <=> Crotonoyl-CoA + H2O (R03026, EC 4.2.1.17). Catalysed by enoyl-CoA hydratase: IDM49_00990.
* Enzyme N6-(dihydrolipoyl)lysine => Enzyme N6-(lipoyl)lysine. Enzyme N6-(dihydrolipoyl)lysine + NAD+ <=> Enzyme N6-(lipoyl)lysine + NADH + H+ (R07618, EC 1.8.1.4). Catalysed by dihydrolipoyl dehydrogenase: lpdA (IDM49_07375).
